7-cyano-7-deazaguanine biosynthesis in Amphritea japonica ATCC BAA-1530

Class: Purine metabolism. Proteins placed by automatic annotation (unreviewed entries).

Member: 6-carboxytetrahydropterin synthase (EC 4.1.2.50). Genes: AMJAP_3104 (A0A7R6STR6)
  7,8-dihydroneopterin 3'-triphosphate + H2O = 6-carboxy-5,6,7,8-tetrahydropterin + triphosphate + acetaldehyde + 2 H(+) [RHEA:27966]
Member: 7-carboxy-7-deazaguanine synthase (EC 4.3.99.3). Genes: queE (AMJAP_1865, A0A7R6PE43)
  6-carboxy-5,6,7,8-tetrahydropterin + H(+) = 7-carboxy-7-carbaguanine + NH4(+) [RHEA:27974]
Member: 7-cyano-7-deazaguanine synthase (EC 6.3.4.20). Genes: queC (AMJAP_1908, A0A7R6P5S7)
  7-carboxy-7-carbaguanine + NH4(+) + 2 ATP = 7-cyano-7-carbaguanine + 2 AMP + 2 diphosphate + 2 H(+) [RHEA:27982]
